# Photosynthesis > photophosphorylation > photosystem I > PS-I complex > component PsaF

Organism: Citrus clementina
Source: MapMan bin assignment (PLAZA 5.0)

Genes assigned to this bin (1):
- LOC18051897 (photosystem I reaction center subunit III, chloroplastic)

Identifier: 1.1.4.2.6
Parent bin: Photosynthesis > photophosphorylation > photosystem I > PS-I complex
